Organism: Arabidopsis thaliana
Source: MapMan bin assignment (MapMan store resource 532)

Genes assigned to this bin (1):
- AT1G48170 (proteasome assembly chaperone)

MapMan bin: Protein homeostasis > ubiquitin-proteasome system > 26S proteasome > 20S core particle > assembly > PAC3-PAC4 assembly chaperone dimer > component PAC4
Identifier: 19.2.5.1.3.2.2
Parent bin: Protein homeostasis > ubiquitin-proteasome system > 26S proteasome > 20S core particle > assembly > PAC3-PAC4 assembly chaperone dimer
